DNA replication - Candidatus Vallotiella hemipterorum
KEGG pathway vtr03030
Organism: Candidatus Vallotiella hemipterorum (Prokaryotes > Bacteria > Betaproteobacteria > Vallotiella)
Derived from the reference map by orthology, which does not show that the pathway is active here.
Class: Genetic Information Processing > Replication and repair

[Genes]
  dnaQ (MYVALT_G_03000): DNA polymerase III subunit epsilon [K02342; EC 2.7.7.7]
  dnaE (MYVALT_F_01450): DNA polymerase III subunit alpha [K02337; EC 2.7.7.7]
  MYVALT_F_03840: DNA polymerase III subunit gamma/tau [K02343; EC 2.7.7.7]
  MYVALT_F_02960: DNA polymerase III, delta' subunit [K02341; EC 2.7.7.7]
  holA (MYVALT_F_00530): DNA polymerase III subunit delta [K02340; EC 2.7.7.7]
  holC (MYVALT_F_01300): DNA polymerase III subunit chi [K02339; EC 2.7.7.7]
  dnaN (MYVALT_G_00290): DNA polymerase III subunit beta [K02338; EC 2.7.7.7]
  dnaB (MYVALT_F_03550): Replicative DNA helicase [K02314; EC 5.6.2.3]
  dnaG (MYVALT_C_00260): DNA primase [K02316; EC 2.7.7.101]
  ssb (MYVALT_G_01210): Single-stranded DNA-binding protein [K03111]
  rnhA (MYVALT_G_03010): Ribonuclease H [K03469; EC 3.1.26.4]
  polA (MYVALT_C_00200): DNA polymerase I [K02335; EC 2.7.7.7]
  ligA (MYVALT_F_03200): DNA ligase [K01972; EC 6.5.1.2]
